Thiamine metabolism - Glaciihabitans sp. INWT7
KEGG pathway gln00730
Organism: Glaciihabitans sp. INWT7 (Prokaryotes > Bacteria > Actinomycetota > Glaciihabitans)
Genes are placed on KEGG's reference pathway by orthology. The organism may not use every step.
Class: Metabolism > Metabolism of cofactors and vitamins

[Reactions]
Thiamin monophosphate => Thiamin diphosphate. ATP + Thiamin monophosphate <=> ADP + Thiamin diphosphate (R00617, EC 2.7.4.16). Catalysed by thiamine-monophosphate kinase: thiL (F1C58_11355).
Thiamin monophosphate => Thiamine. Thiamin monophosphate + H2O <=> Thiamine + Orthophosphate (R02135, EC 3.1.3.1, 3.1.3.100). Catalysed by alkaline phosphatase: F1C58_03470; ribosome biogenesis GTPase / thiamine phosphate phosphatase: rsgA (F1C58_05020).
Thiamin diphosphate => Thiamin monophosphate. Thiamin diphosphate + H2O <=> Thiamin monophosphate + Orthophosphate (R00615, EC 3.6.1.-). Catalysed by ribosome biogenesis GTPase / thiamine phosphate phosphatase: rsgA.
Thiamin diphosphate => Thiamin triphosphate. Thiamin diphosphate + ADP <=> Thiamin triphosphate + AMP (R11319, EC 2.7.4.3). Catalysed by adenylate kinase: F1C58_14145.
D-Glyceraldehyde 3-phosphate + Pyruvate => 1-Deoxy-D-xylulose 5-phosphate. Pyruvate + D-Glyceraldehyde 3-phosphate <=> 1-Deoxy-D-xylulose 5-phosphate + CO2 (R05636, EC 2.2.1.7). Catalysed by 1-deoxy-D-xylulose-5-phosphate synthase: dxs (F1C58_08505).
[Enzyme]-cysteine + L-Cysteine => [Enzyme]-S-sulfanylcysteine. [Enzyme]-cysteine + L-Cysteine <=> [Enzyme]-S-sulfanylcysteine + L-Alanine (R07460, EC 2.8.1.7). Catalysed by cysteine desulfurase: F1C58_10855.
